# Lipid metabolism > lipid degradation > phospholipase activities > phospholipase A1 activities

Organism: Lactuca sativa
Source: MapMan bin assignment (PLAZA 5.0)

Lipid metabolism > lipid degradation > phospholipase activities > phospholipase A1 activities > phospholipase A1 (PC-PLA1) (16):
- Lsat_1_v5_gn_1_116841
- Lsat_1_v5_gn_4_13301
- Lsat_1_v5_gn_1_24360
- Lsat_1_v5_gn_7_12001
- Lsat_1_v5_gn_1_67100
- Lsat_1_v5_gn_1_117460
- Lsat_1_v5_gn_6_25540
- Lsat_1_v5_gn_6_7940
- Lsat_1_v5_gn_4_39640
- Lsat_1_v5_gn_1_117280
- Lsat_1_v5_gn_7_29201
- Lsat_1_v5_gn_5_66800
- Lsat_1_v5_gn_9_97161
- Lsat_1_v5_gn_1_117180
- Lsat_1_v5_gn_8_139701
- Lsat_1_v5_gn_6_94020

Lipid metabolism > lipid degradation > phospholipase activities > phospholipase A1 activities > phospholipase A1 (PA-PLA1) (3):
- Lsat_1_v5_gn_5_153621
- Lsat_1_v5_gn_5_98501
- Lsat_1_v5_gn_7_42860

Lipid metabolism > lipid degradation > phospholipase activities > phospholipase A1 activities > phosphatidylglycerol lipase (PLIP1) (3):
- Lsat_1_v5_gn_7_1381
- Lsat_1_v5_gn_8_165301
- Lsat_1_v5_gn_9_680

Identifier: 5.7.2.1
Parent bin: Lipid metabolism > lipid degradation > phospholipase activities
Child terms with annotated genes: Lipid metabolism > lipid degradation > phospholipase activities > phospholipase A1 activities > phospholipase A1 (PC-PLA1) (16); Lipid metabolism > lipid degradation > phospholipase activities > phospholipase A1 activities > phospholipase A1 (PA-PLA1) (3); Lipid metabolism > lipid degradation > phospholipase activities > phospholipase A1 activities > phosphatidylglycerol lipase (PLIP1) (3)
